A KEGG organism pathway
Organism: Spirosoma foliorum (Prokaryotes > Bacteria > Bacteroidota > Spirosoma)
The steps and any description are KEGG's general ones. This genome's genes are matched to them by orthology.

Genes
* secY (H3H32_32550): preprotein translocase subunit SecY [K03076]
* secE (H3H32_25260): preprotein translocase subunit SecE [K03073]
* secG (H3H32_17855): preprotein translocase subunit SecG [K03075]
* secDF (H3H32_29660): protein translocase subunit SecDF [K12257]
* yajC (H3H32_00915): preprotein translocase subunit YajC [K03210]
* yidC (H3H32_12280): membrane protein insertase YidC [K03217]
* secA (H3H32_28550): preprotein translocase subunit SecA [K03070; EC 7.4.2.8]
* ffh (H3H32_27350): signal recognition particle protein [K03106; EC 3.6.5.4]
* ftsY (H3H32_31855): signal recognition particle-docking protein FtsY [K03110]
* H3H32_25155: twin-arginine translocase TatA/TatE family subunit [K03116]
* tatC (H3H32_28680): twin-arginine translocase subunit TatC [K03118]
* lepB (H3H32_24770): signal peptidase I [K03100; EC 3.4.21.89]
* lspA (H3H32_15150): signal peptidase II [K03101; EC 3.4.23.36]
* H3H32_32380: lipoprotein signal peptidase [K03101; EC 3.4.23.36]

The pathway described above: Protein export - Spirosoma foliorum
KEGG pathway sfol03060
Class: Genetic Information Processing > Folding, sorting and degradation
